glycolate and glyoxylate degradation II

Organism: Zea mays CML322
Source: MaizeGDB_E2P2_CML322 E2P2 pathway table (computationally predicted pathway/genome database)

Identifier: GLYOXDEG-PWY
Synonyms: glyoxylate degradation
Pathway class: Glycolate Degradation
Evidence in the reference record: experimental

Summary (from the reference record of this pathway):
General background: Glycolate as an intermediate of the photorespiration pathway as well as glyoxylate an compound involved in the glyoxylate cycle are compounds that can branch off from those pathways. Both compounds are recycled as carbon and energy source in the glycolate and glyoxylate degradation (this pathway) which channels the metabolism towards the TCA cycle II (plants and fungi), the central component of carbohydrate metabolism. About the pathway: The two reactions of this pathway are embedded in other pathways as well (see photorespiration, glyoxylate cycle). The first step is catalyzed by glycolate dehydrogenase, the enzyme that oxidizes glycolate and forms glyoxylate. It has not been ruled out that the enzyme might be involved in other catalytic activities in vivo as well [PMID 14966218]. The second step is carried out by malate synthase, one of the key enzymes in the glyoxylate cycle. The enzyme has been identified in Arabidopsis and shown to be partially dispensable for lipid utilization and gluconeogenesis in Arabidopsis seedlings [PMID 15272001]. Usually the enzyme participates in storage lipid mobilization in germinating seeds and seedlings of higher plants by catalyzing the condensation of glyoxylate and acetyl coenzyme A to form malate [PMID 2914930].

Steps:
1. an oxidized electron carrier + glycolate => a reduced two electron carrier + glyoxylate (EC 1.1.99.14; GLYCOLATEDEHYDRO-RXN)
   enzyme: glycolate dehydrogenase, encoded by Zm00025ab120600
2. acetyl-CoA + H2O + glyoxylate => H+ + (S)-malate + coenzyme A (EC 2.3.3.9; MALSYN-RXN)
   enzyme: malate synthase, encoded by Zm00025ab081360

Genes (2): Zm00025ab120600, Zm00025ab081360
